allantoin degradation to glyoxylate II

Organism: Oryza rufipogon
Source: OrufipogonCyc enzyme list, placed on PMN pathways by enzyme name (computationally predicted pathway/genome database)

Steps:
[allantoin degradation to ureidoglycolate II (ammonia producing)]
1. (S)-(+)-allantoin [out] + H+ [out] => (S)-(+)-allantoin [in] + H+ [in] (TRANS-RXN0-444; location: inner membrane (sensu Gram-negative Bacteria))
   no enzyme is linked to this step in the database
2. (S)-(+)-allantoin + H2O => H+ + allantoate (EC 3.5.2.5; ALLANTOINASE-RXN)
   enzyme: allantoinase, encoded by ORUFI04G31560
3. 2 H+ + allantoate + H2O => (S)-ureidoglycine + ammonium + CO2 (EC 3.5.3.9; ALLANTOATE-DEIMINASE-RXN)
   enzyme: allantoate amidohydrolase, encoded by ORUFI06G25760, ORUFI07G10070
4. (S)-ureidoglycine + H2O => (S)-ureidoglycolate + ammonium (EC 3.5.3.26; URUR-RXN)
   enzyme: (S)-ureidoglycine aminohydrolase, encoded by ORUFI07G15450
5. 2 H+ + H2O + (S)-ureidoglycolate => 2 ammonium + CO2 + glyoxylate (EC 3.5.1.116; UREIDOGLYCOLATE-HYDROLASE-RXN)
   enzyme: ureidoglycolate amidohydrolase, encoded by ORUFI12G19800

Genes (5): ORUFI04G31560, ORUFI06G25760, ORUFI07G10070, ORUFI07G15450, ORUFI12G19800

Identifier: PWY-5692
Pathway class: Allantoin Degradation
Sub-pathways: allantoin degradation to ureidoglycolate II (ammonia producing)
Evidence in the reference record: experimental
References: PMID 10860551

Summary (from the reference record of this pathway):
As part of the allantoin degradation pathway, allantoate can be converted to S-ureidoglycolate in two routes. In one route (EC 3.5.3.4) the nitrogen is liberated as urea and in the other (EC 3.5.3.9) it is liberated as ammonia (the later route is performed in two steps, via the intermediate a (-)-ureidoglycine). In addition, there are two possible routes from S-ureidoglycolate to glyoxylate: In one route (EC 4.3.2.3) nitrogen is liberated as urea, and the other (EC 3.5.3.19) it is liberated as ammonia. There has been an ongoing debate which of these routes is used by the soy bean plant Glycine max. Early reports found that different cultivars were utilizing different routes [PMID 16664492, 16664133, 16665292, 16666035, 10944160]. Specifically, [PMID 16666035] reported that this plant is the first organism in which the whole pathway proceeds without production of urea, and this pathway is described here. It should be noted that a later study questioned this statement, suggesting that the previous investigations may have been misled by side effects of the enzyme inhibitor used. That study proposed that both cultivars are utilizing the same degradation pathway, in which the route from allantoate to S-ureidoglycolate involves the production of ammonia, while the conversion of S-ureidoglycolate to glyoxylate was carried out by EC 4.3.2.3, resulting in production of urea [PMID 15020640] (see allantoin degradation to glyoxylate III).
